Heparan sulfate biosynthesis in Dinoponera quadriceps

Class: Glycan metabolism. Proteins placed by automatic annotation (unreviewed entries).

Member: protein xylosyltransferase (EC 2.4.2.26). Genes: LOC106741831 (A0A6P3WUC2)
  L-seryl-[protein] + UDP-alpha-D-xylose = 3-O-(beta-D-xylosyl)-L-seryl-[protein] + UDP + H(+) [RHEA:50192]
Other members. Genes: LOC106744415 (A0A6P3X8V0)
